Organism: Novosphingobium resinovorum SA1, genome GCF_001742225.1 (Alphaproteobacteria); 6 of 8 orthologous groups of one pathway present.

- Zwf, Glucose-6-phosphate dehydrogenase (COG0364; EC 1.1.1.49): BES08_RS09975 (WP_008828285.1, 480 aa)
  D-glucose 6-phosphate + NADP(+) = 6-phospho-D-glucono-1,5-lactone + NADPH + H(+)
- Pgl, 6-phosphogluconolactonase (COG0363; EC 3.1.1.31): BES08_RS11710 (WP_069708380.1, 205 aa)
  6-phospho-D-glucono-1,5-lactone + H2O = 6-phospho-D-gluconate + H(+)
- Rpe, Ribulose-5-phosphate 3-epimerase (COG0036; EC 5.1.3.1): BES08_RS12675 (WP_036525820.1, 220 aa)
  D-ribulose 5-phosphate = D-xylulose 5-phosphate
- RpiB, Ribose 5-phosphate isomerase B (COG0698; EC 5.3.1.6): BES08_RS03485 (WP_008831229.1, 145 aa)
  aldehydo-D-ribose 5-phosphate = D-ribulose 5-phosphate
- TktA, Transketolase (COG0021; EC 2.2.1.1): BES08_RS02645 (WP_008829031.1, 662 aa)
  D-sedoheptulose 7-phosphate + D-glyceraldehyde 3-phosphate = aldehydo-D-ribose 5-phosphate + D-xylulose 5-phosphate
- TalB, Transaldolase (COG0176; EC 2.2.1.2): BES08_RS05260 (WP_008830036.1, 216 aa)
  D-sedoheptulose 7-phosphate + D-glyceraldehyde 3-phosphate = D-erythrose 4-phosphate + beta-D-fructose 6-phosphate
Not found in this genome: Gnd (COG0362), RpiA (COG0120)

Pathway or system: Pentose phosphate pathway.
